A KEGG organism pathway
Organism: Leptospira gorisiae (Prokaryotes > Bacteria > Spirochaetota > Leptospira)
Projected from a reference pathway through KEGG orthologs, so not all of it need apply to this organism.
Only part of this genome's gene assignments is listed here.

Reactions:
* di-trans,poly-cis-Undecaprenyl diphosphate => di-trans,poly-cis-Undecaprenyl phosphate. di-trans,poly-cis-Undecaprenyl diphosphate + H2O <=> di-trans,poly-cis-Undecaprenyl phosphate + Orthophosphate (R05627, EC 3.6.1.27). Catalysed by undecaprenyl-diphosphatase: AB3N59_10740.

Name of this pathway: Teichoic acid biosynthesis - Leptospira gorisiae
KEGG pathway lgor00552
Class: Metabolism > Glycan biosynthesis and metabolism

Teichoic acids (TAs) are a class of cell surface glycopolymers found in the cell wall of Gram-positive bacteria. They are anionic polymers consisting of glycerol phosphate (GroP) or ribitol phosphate (RboP) repeat units linked by phosphodiester bonds. There are two types of teichoic acids: wall teichoic acid (WTA), which is attached to peptidoglycan by a disaccharide linkage unit, and lipoteichoic acid (LTA), which is attached to the plasma membrane by the Glc-DAG anchor. The repat units of both WTA and LTA may further be modified by glycosyl residues and/or D-alanine esters, generating structural variations.
